Organism: Haematospirillum jordaniae H5569, genome GCF_001611975.1 (Alphaproteobacteria); 6 of 16 orthologous groups of one pathway present.

- RpoA, DNA-directed RNA polymerase, alpha subunit/40 kD subunit (COG0202): AY555_RS00845 (WP_066132171.1, 338 aa)
- RpoB, DNA-directed RNA polymerase, beta subunit/140 kD subunit (COG0085): AY555_RS01000 (WP_066132259.1, 1393 aa)
- RpoC, DNA-directed RNA polymerase, beta' subunit/160 kD subunit (COG0086): AY555_RS00995 (WP_066132257.1, 1410 aa)
- RpoD, DNA-directed RNA polymerase, sigma subunit (sigma70/sigma32) (COG0568): AY555_RS01265 (WP_066132364.1, 671 aa), AY555_RS01480 (WP_066132479.1, 320 aa)
- RpoN, DNA-directed RNA polymerase specialized sigma subunit, sigma54 homolog (COG1508): AY555_RS03045 (WP_066133290.1, 508 aa)
- RpoZ, DNA-directed RNA polymerase, subunit K/omega (COG1758): AY555_RS08830 (WP_066135736.1, 134 aa)
Not found in this genome: RpoE (COG1595), RpoE (COG3343), RpoEps (COG5503), RpoF (COG1460), FliA (COG1191), RPB5 (COG2012), RPB7 (COG1095), RPB9 (COG1594), RPB11 (COG1761), RPC10 (COG1996)

Pathway or system: RNA polymerase.
